Homologous recombination - Ostrinia nubilalis (European corn borer)
KEGG pathway onu03440
Organism: Ostrinia nubilalis (European corn borer) (Eukaryotes > Animals > Insects > Lepidoptera)
Genes are placed on KEGG's reference pathway by orthology. The organism may not use every step.
Class: Genetic Information Processing > Replication and repair

## Interactions and regulation (reference wiring, genes placed by orthology)
tefu phosphorylates 135072816 [BRCA1].
135072816 [BRCA1] binds 135082449 [BRIP1], 135086082 [BARD1] and 135076182 [FAM175A].
135072816 [BRCA1] is linked to Brca2 (relation type not given).
rad50 binds mre11.
rad50 is linked to nbs (relation type not given).
135073773 [BABAM] binds 135088590 [BRE], 135071862 [BRCC3] and 135076182 [FAM175A].
135074641 [SYCP3] inhibits Brca2.

## Genes
mtSSB (135073183): single-stranded DNA-binding protein, mitochondrial [K03111]
rad50 (135075096): DNA repair protein RAD50 [K10866; EC 3.6.-.-]
mre11 (135073520): double-strand break repair protein MRE11 [K10865]
nbs (135074505): nibrin [K10867]
tefu (135087833): serine-protein kinase ATM isoform X1 [K04728; EC 2.7.11.1]
135072816: uncharacterized protein LOC135072816 [K10605; EC 2.3.2.27]
135086082: BRCA1-associated RING domain protein 1-like [K10683]
135082449: Fanconi anemia group J protein-like [K15362; EC 5.6.2.3]
135076182: BRISC complex subunit FAM175B-like [K20774]
135073773: BRISC and BRCA1-A complex member 1-like [K20776]
135088590: BRISC and BRCA1-A complex member 2-like [K12173]
135071862: lys-63-specific deubiquitinase BRCC36-like [K11864; EC 3.4.19.-]
Brca2 (135085759): breast cancer type 2 susceptibility protein isoform X1 [K08775]
135074641: synaptonemal complex protein 3-like [K19528]
RpA-70 (135075783): replication protein A 70 kDa DNA-binding subunit [K07466]
RPA2 (135075114): replication protein A 32 kDa subunit [K10739]
spn-A (135080417): DNA repair protein RAD51 homolog A [K04482]
135080282: uncharacterized protein LOC135080282 [K10873]
Rad51D (135072121): DNA repair protein RAD51 homolog 4-like [K10871]
okr (135082066): DNA repair and recombination protein RAD54-like [K10875; EC 5.6.2.-]
PolD1 (135071770): DNA polymerase delta catalytic subunit [K02327; EC 2.7.7.7]
PolD2 (135077498): DNA polymerase delta subunit 2 [K02328]
PolD3 (135076681): DNA polymerase delta subunit 3 [K03504]
Blm (135079570): recQ-like DNA helicase Blm [K10901; EC 5.6.2.4]
Top3alpha (135074624): DNA topoisomerase 3-alpha [K03165; EC 5.6.2.1]
Top3beta (135081290): DNA topoisomerase 3-beta-1 [K03165; EC 5.6.2.1]
mus81 (135075898): crossover junction endonuclease MUS81 [K08991; EC 3.1.22.-]
mms4 (135082094): crossover junction endonuclease EME1 [K10882; EC 3.1.22.-]
